Organism: Salibaculum griseiflavum. Proteins placed by automatic annotation (unreviewed entries).

Sub-pathway: chorismate from D-erythrose 4-phosphate and phosphoenolpyruvate
Step 2 of 7: 3-dehydroquinate synthase (EC 4.2.3.4). Genes: aroB (DFK10_06890, A0A2V1P6R3)
  7-phospho-2-dehydro-3-deoxy-D-arabino-heptonate = 3-dehydroquinate + phosphate [RHEA:21968]
Step 3 of 7: 3-dehydroquinate dehydratase (EC 4.2.1.10). Genes: aroQ (DFK10_11605, A0A2V1P1K5)
  3-dehydroquinate = 3-dehydroshikimate + H2O [RHEA:21096]
Step 4 of 7: shikimate dehydrogenase (NADP(+)) (EC 1.1.1.25). Genes: aroE (DFK10_08455, A0A2V1P403)
  shikimate + NADP(+) = 3-dehydroshikimate + NADPH + H(+) [RHEA:17737]
Step 5 of 7: shikimate kinase (EC 2.7.1.71). Genes: aroK (DFK10_06885, A0A2V1P4S5)
  shikimate + ATP = 3-phosphoshikimate + ADP + H(+) [RHEA:13121]
Step 6 of 7: 3-phosphoshikimate 1-carboxyvinyltransferase (EC 2.5.1.19). Genes: aroA (DFK10_04540, A0A2V1P9G5)
  3-phosphoshikimate + phosphoenolpyruvate = 5-O-(1-carboxyvinyl)-3-phosphoshikimate + phosphate [RHEA:21256]
Step 7 of 7: chorismate synthase (EC 4.2.3.5). Genes: aroC (DFK10_11715, A0A2V1P3W0)
  5-O-(1-carboxyvinyl)-3-phosphoshikimate = chorismate + phosphate [RHEA:21020]

Pathway: chorismate biosynthesis (metabolic intermediate biosynthesis) in Salibaculum griseiflavum.
